Thiamine metabolism - Streptomyces cyaneochromogenes
KEGG pathway scya00730
Organism: Streptomyces cyaneochromogenes (Prokaryotes > Bacteria > Actinomycetota > Streptomyces)
The steps and any description are KEGG's general ones. This genome's genes are matched to them by orthology.
Class: Metabolism > Metabolism of cofactors and vitamins

[Thiamine biosynthesis, prokaryotes, AIR (+ DXP/glycine) => TMP/TPP (module M00895, partly present)]
1) Sulfur-carrier protein => Adenylyl-[sulfur-carrier protein]. Reaction R07459. No gene is listed for this step.
2) Adenylyl-[sulfur-carrier protein] => Thiocarboxy-[sulfur-carrier protein]. Reaction R07461. No gene is listed for this step.
3) New starting compound: Glycine => Iminoglycine. Glycine + Oxygen <=> Iminoglycine + Hydrogen peroxide (R07463, EC 1.4.3.19). Catalysed by glycine oxidase: thiO (EJ357_12365).
4) 1-Deoxy-D-xylulose 5-phosphate + Iminoglycine + Thiocarboxy-[sulfur-carrier protein] => 2-[(2R,5Z)-2-Carboxy-4-methylthiazol-5(2H)-ylidene]ethyl phosphate. 1-Deoxy-D-xylulose 5-phosphate + Iminoglycine + Thiocarboxy-[sulfur-carrier protein] <=> 2-[(2R,5Z)-2-Carboxy-4-methylthiazol-5(2H)-ylidene]ethyl phosphate + Sulfur-carrier protein + 2 H2O (R10247, EC 2.8.1.10). Catalysed by thiazole synthase: EJ357_12375.
5) 2-[(2R,5Z)-2-Carboxy-4-methylthiazol-5(2H)-ylidene]ethyl phosphate => 2-(2-Carboxy-4-methylthiazol-5-yl)ethyl phosphate. Reaction R09977. No gene is listed for this step.
6) New starting compound: Aminoimidazole ribotide => 4-Amino-2-methyl-5-(phosphooxymethyl)pyrimidine. Aminoimidazole ribotide + S-Adenosyl-L-methionine <=> 4-Amino-2-methyl-5-(phosphooxymethyl)pyrimidine + 5'-Deoxyadenosine + L-Methionine + Formate + CO (R03472, EC 4.1.99.17). Catalysed by phosphomethylpyrimidine synthase: thiC (EJ357_23025).
7) 4-Amino-2-methyl-5-(phosphooxymethyl)pyrimidine => 4-Amino-5-hydroxymethyl-2-methylpyrimidine diphosphate. ATP + 4-Amino-2-methyl-5-(phosphooxymethyl)pyrimidine <=> ADP + 4-Amino-5-hydroxymethyl-2-methylpyrimidine diphosphate (R04509, EC 2.7.4.7). Catalysed by hydroxymethylpyrimidine/phosphomethylpyrimidine kinase: thiD (EJ357_32855).
8) 4-Amino-5-hydroxymethyl-2-methylpyrimidine diphosphate + 2-(2-Carboxy-4-methylthiazol-5-yl)ethyl phosphate => Thiamin monophosphate. 4-Amino-5-hydroxymethyl-2-methylpyrimidine diphosphate + 2-(2-Carboxy-4-methylthiazol-5-yl)ethyl phosphate <=> Thiamin monophosphate + Diphosphate + CO2 (R10712, EC 2.5.1.3). Catalysed by thiamine-phosphate pyrophosphorylase: EJ357_12345.
9) Thiamin monophosphate => Thiamin diphosphate. ATP + Thiamin monophosphate <=> ADP + Thiamin diphosphate (R00617, EC 2.7.4.16). Catalysed by thiamine-monophosphate kinase: EJ357_32850.

[Thiamine salvage pathway, HMP/HET => TMP (module M00899, partly present)]
1) 5-(2-Hydroxyethyl)-4-methylthiazole => 4-Methyl-5-(2-phosphooxyethyl)thiazole. Reaction R04448. No gene is listed for this step.
2) New starting compound: 4-Amino-5-hydroxymethyl-2-methylpyrimidine => 4-Amino-2-methyl-5-(phosphooxymethyl)pyrimidine. ATP + 4-Amino-5-hydroxymethyl-2-methylpyrimidine <=> ADP + 4-Amino-2-methyl-5-(phosphooxymethyl)pyrimidine (R03471, EC 2.7.1.49). Catalysed by hydroxymethylpyrimidine/phosphomethylpyrimidine kinase: thiD.
3) 4-Amino-2-methyl-5-(phosphooxymethyl)pyrimidine => 4-Amino-5-hydroxymethyl-2-methylpyrimidine diphosphate. Reaction R04509 (thiD), as in step 7 of module M00895.
4) 4-Amino-5-hydroxymethyl-2-methylpyrimidine diphosphate + 4-Methyl-5-(2-phosphooxyethyl)thiazole => Thiamin monophosphate. 4-Amino-5-hydroxymethyl-2-methylpyrimidine diphosphate + 4-Methyl-5-(2-phosphooxyethyl)thiazole <=> Diphosphate + Thiamin monophosphate (R03223, EC 2.5.1.3). Catalysed by thiamine-phosphate pyrophosphorylase: EJ357_12345.

[Further reactions]
- Thiamin monophosphate => Thiamine. Thiamin monophosphate + H2O <=> Thiamine + Orthophosphate (R02135, EC 3.1.3.100). Catalysed by ribosome biogenesis GTPase / thiamine phosphate phosphatase: rsgA (EJ357_30760), rsgA (EJ357_36785).
- Thiamin diphosphate => Thiamin monophosphate. Thiamin diphosphate + H2O <=> Thiamin monophosphate + Orthophosphate (R00615, EC 3.6.1.-). Catalysed by ribosome biogenesis GTPase / thiamine phosphate phosphatase: rsgA.
- Thiamin diphosphate => Thiamin triphosphate. Thiamin diphosphate + ADP <=> Thiamin triphosphate + AMP (R11319, EC 2.7.4.3). Catalysed by adenylate kinase: EJ357_27800.
- D-Glyceraldehyde 3-phosphate + Pyruvate => 1-Deoxy-D-xylulose 5-phosphate. Pyruvate + D-Glyceraldehyde 3-phosphate <=> 1-Deoxy-D-xylulose 5-phosphate + CO2 (R05636, EC 2.2.1.7). Catalysed by 1-deoxy-D-xylulose-5-phosphate synthase: dxs (EJ357_35625).
- [Enzyme]-cysteine + L-Cysteine => [Enzyme]-S-sulfanylcysteine. [Enzyme]-cysteine + L-Cysteine <=> [Enzyme]-S-sulfanylcysteine + L-Alanine (R07460, EC 2.8.1.7). Catalysed by cysteine desulfurase: EJ357_12650, EJ357_32315.
